N-acetylneuraminate metabolism in Diceros bicornis minor

Class: Amino-sugar metabolism. Proteins placed by automatic annotation (unreviewed entries).

Member: N-acylneuraminate cytidylyltransferase (EC 2.7.7.43). Genes: HPG69_004229 (A0A7J7EA26)
  an N-acylneuraminate + CTP = a CMP-N-acyl-beta-neuraminate + diphosphate [RHEA:11344]
